# Protein homeostasis > ubiquitin-proteasome system > ubiquitin-fold protein conjugation > ubiquitin conjugation (ubiquitylation) > ubiquitin-ligase E3 activities > RING-domain E3 ligase activities > E3 ubiquitin ligase (FLY)

Organism: Brassica rapa
Source: MapMan bin assignment (PLAZA 5.0)

Genes assigned to this bin (2):
- BraA07t27805Z
- BraA08t33968Z

Identifier: 19.2.2.1.4.3.8
Parent bin: Protein homeostasis > ubiquitin-proteasome system > ubiquitin-fold protein conjugation > ubiquitin conjugation (ubiquitylation) > ubiquitin-ligase E3 activities > RING-domain E3 ligase activities
